Path2Models BMID000000141266: Isoquinoline alkaloid biosynthesis
Organism: Candida glabrata (strain ATCC 2001 / CBS 138 / JCM 3761 / NBRC 0622 / NRRL Y-65)
2 reactions and 6 genes.
The model assigns no subsystems; reactions are grouped by the KEGG pathway of their KEGG reaction, so a group may be only a fragment of its pathway. Arrows are two-way because the pipeline did not curate directions.

1. L-tyrosine:2-oxoglutarate aminotransferase (MNXR32524_i), EC 2.6.1.1, 2.6.1.5, 2.6.1.57, 2.6.1.9
   2-oxoglutarate + L-tyrosine zwitterion <=> 3-(4-hydroxyphenyl)pyruvate + L-glutamate  (intracellular)
   Genes: CAGL0G01254g or CAGL0D01892g or CAGL0J04554g or CAGL0K08580g or CAGL0C01243g or CAGL0G06028g

2. L-Tyrosine:oxygen oxidoreductase (deaminating) (MNXR14134_i), EC 1.4.3.2
   H(+) + H2O + dioxygen + L-tyrosine zwitterion <=> H(+) + NH4(+) + 3-(4-hydroxyphenyl)pyruvate + hydrogen peroxide  (intracellular)
   Genes: CAGL0C01243g or CAGL0D01892g or CAGL0G01254g or CAGL0G06028g or CAGL0J04554g or CAGL0K08580g

Genes: CAGL0G01254g, CAGL0D01892g, CAGL0J04554g, CAGL0K08580g, CAGL0C01243g, CAGL0G06028g